MapMan bin: Cell cycle organisation > DNA replication > elongation > DNA polymerase delta complex
Species: Chenopodium quinoa
Database: MapMan bin assignment (PLAZA 5.0)
Identifier: 13.2.3.2
Parent bin: Cell cycle organisation > DNA replication > elongation
Child terms with annotated genes: Cell cycle organisation > DNA replication > elongation > DNA polymerase delta complex > component POLD1 (2); Cell cycle organisation > DNA replication > elongation > DNA polymerase delta complex > component POLD2 (2); Cell cycle organisation > DNA replication > elongation > DNA polymerase delta complex > component POLD3 (2); Cell cycle organisation > DNA replication > elongation > DNA polymerase delta complex > component POLD4 (3)

Cell cycle organisation > DNA replication > elongation > DNA polymerase delta complex > component POLD1 (2):
- LOC110701270 (DNA polymerase delta catalytic subunit-like)
- LOC110736603 (DNA polymerase delta catalytic subunit-like)

Cell cycle organisation > DNA replication > elongation > DNA polymerase delta complex > component POLD2 (2):
AUR62012036, LOC110689238

Cell cycle organisation > DNA replication > elongation > DNA polymerase delta complex > component POLD3 (2):
LOC110734031, LOC110737818

Cell cycle organisation > DNA replication > elongation > DNA polymerase delta complex > component POLD4 (3):
AUR62032913, LOC110701015, LOC110736344
